# DNA damage response > mismatch repair (MMR) > MSH2-x mismatch repair heterodimer components > component MSH2

Organism: Musa acuminata
Source: MapMan bin assignment (PLAZA 5.0)

Genes assigned to this bin (1):
- Ma06_g15000

Identifier: 14.7.1.1
Parent bin: DNA damage response > mismatch repair (MMR) > MSH2-x mismatch repair heterodimer components
